L-phenylalanine biosynthesis in Cellulomonas aerilata

Class: Amino-acid biosynthesis. Proteins placed by automatic annotation (unreviewed entries).

Sub-pathway: phenylpyruvate from prephenate
Step 1 of 1: prephenate dehydratase (EC 4.2.1.51). Genes: pheA (CAE01nite_00760, A0A512D7A0)
  prephenate + H(+) = 3-phenylpyruvate + CO2 + H2O [RHEA:21648]
